Protoheme biosynthesis in Aegilops tauschii subsp. strangulata

Class: Porphyrin-containing compound metabolism. Proteins placed by automatic annotation (unreviewed entries).

Sub-pathway: protoheme from protoporphyrin-IX
Step 1 of 1: protoporphyrin ferrochelatase (EC 4.98.1.1). Genes: LOC109778252 (A0A452Y7Q3), AET1Gv20326700 (A0A452Y7U9), LOC109754696 (A0A453KK94), AET5Gv20442600 (A0A453KKB0)
  heme b + 2 H(+) = protoporphyrin IX + Fe(2+) [RHEA:22584]
